A KEGG organism pathway
Organism: Athene noctua (little owl) (Eukaryotes > Animals > Birds > Strigiformes)
Genes are placed on KEGG's reference pathway by orthology. The organism may not use every step.
Only part of this genome's gene assignments is listed here.

Reaction sequence 1 (genes listed for only part of it):
1. D-Ribulose 1,5-bisphosphate => 2-Phosphoglycolate + 3-Phospho-D-glycerate. Reaction R03140.
2. 2-Phosphoglycolate => Glycolate. 2-Phosphoglycolate + H2O <=> Glycolate + Orthophosphate (R01334, EC 3.1.3.18). Catalysed by phosphoglycolate phosphatase: PGP (141966359).
3. Glycolate + Oxygen <=> Glyoxylate + Hydrogen peroxide (R00475, EC 1.1.3.15). Catalysed by (S)-2-hydroxy-acid oxidase: HAO1 (141970425), HAO2 (141970781).
4. Hydrogen peroxide => Oxygen. 2 Hydrogen peroxide <=> Oxygen + 2 H2O (R00009, EC 1.11.1.6). Catalysed by catalase: CAT (141965958).
5. From the product of step 3: Glyoxylate + L-Glutamate => 2-Oxoglutarate + Glycine. Glycine + 2-Oxoglutarate <=> Glyoxylate + L-Glutamate (R00372, EC 2.6.1.44). Catalysed by alanine-glyoxylate transaminase / (R)-3-amino-2-methylpropionate-pyruvate transaminase: AGXT2 (141973783).
* Alternative to step 5: Glyoxylate => Glycine. L-Alanine + Glyoxylate <=> Pyruvate + Glycine (R00369, EC 2.6.1.44). Catalysed by alanine-glyoxylate transaminase / (R)-3-amino-2-methylpropionate-pyruvate transaminase: AGXT2.
6. Glycine => L-Serine. 5,10-Methylenetetrahydrofolate + Glycine + H2O <=> Tetrahydrofolate + L-Serine (R00945, EC 2.1.2.1). Catalysed by glycine hydroxymethyltransferase: SHMT1 (141966335), SHMT2 (141971957).
7. L-Serine + Glyoxylate => Hydroxypyruvate + Glycine. Reaction R00588.
8. Hydroxypyruvate => D-Glycerate. D-Glycerate + NAD+ <=> Hydroxypyruvate + NADH + H+ (R01388, EC 1.1.1.81). Catalysed by glyoxylate/hydroxypyruvate reductase: GRHPR (141973636). Alternatively: D-Glycerate + NADP+ <=> Hydroxypyruvate + NADPH + H+ (R01392, EC 1.1.1.79, 1.1.1.81). Catalysed by glyoxylate/hydroxypyruvate reductase: GRHPR.
9. D-Glycerate => 3-Phospho-D-glycerate. Reaction R01514.
10. From the product of step 7: Glycine => Ammonia. Glycine + Tetrahydrofolate + NAD+ <=> 5,10-Methylenetetrahydrofolate + Ammonia + CO2 + NADH + H+ (R01221, EC 1.4.1.27). Catalysed by dihydrolipoyl dehydrogenase: DLD (141959368); glycine cleavage system T protein (aminomethyltransferase): AMT (141964236); glycine cleavage system H protein: GCSH (141963775).

Reaction sequence 2 (genes listed for only part of it):
1. Acetyl-CoA + Oxaloacetate <=> Citrate. Citrate + CoA <=> Acetyl-CoA + H2O + Oxaloacetate (R00351, EC 2.3.3.1). Catalysed by citrate synthase: CS (141971897).
2. Citrate <=> cis-Aconitate. Citrate <=> cis-Aconitate + H2O (R01325, EC 4.2.1.3). Catalysed by aconitate hydratase: ACO2 (141959122), ACO1 (141973920).
3. cis-Aconitate <=> Isocitrate. Isocitrate <=> cis-Aconitate + H2O (R01900, EC 4.2.1.3). Catalysed by aconitate hydratase: ACO2, ACO1.
4. Isocitrate => Glyoxylate. Reaction R00479.
5. Acetyl-CoA + Glyoxylate => (S)-Malate. Reaction R00472 or R00473 then R10612.
6. (S)-Malate <=> Oxaloacetate. (S)-Malate + NAD+ <=> Oxaloacetate + NADH + H+ (R00342, EC 1.1.1.37). Catalysed by malate dehydrogenase: MDH1 (141969220); malate dehydrogenase: MDH2 (141968133).

Reaction sequence 3 (genes listed for only part of it):
1. Propanoyl-CoA => (S)-Methylmalonyl-CoA. ATP + Propanoyl-CoA + HCO3- <=> ADP + Orthophosphate + (S)-Methylmalonyl-CoA (R01859, EC 6.4.1.3). Catalysed by propionyl-CoA carboxylase alpha subunit: PCCA (141962599); propionyl-CoA carboxylase beta subunit: PCCB (141963017).
2. (S)-Methylmalonyl-CoA => (R)-Methylmalonyl-CoA. Reaction R02765.
3. (R)-Methylmalonyl-CoA <=> Succinyl-CoA (R00833, EC 5.4.99.2). Catalysed by methylmalonyl-CoA mutase: MMUT (141955886).

Further reactions:
* Acetyl-CoA => Acetoacetyl-CoA. 2 Acetyl-CoA <=> CoA + Acetoacetyl-CoA (R00238, EC 2.3.1.9). Catalysed by acetyl-CoA C-acetyltransferase: ACAT2 (141956259), ACAT1 (141965025).
* Glycolate <=> Glyoxylate. Glycolate + NADP+ <=> Glyoxylate + NADPH + H+ (R00465, EC 1.1.1.79). Catalysed by glyoxylate/hydroxypyruvate reductase: GRHPR.
* L-Glutamate => L-Glutamine. ATP + L-Glutamate + Ammonia <=> ADP + Orthophosphate + L-Glutamine (R00253, EC 6.3.1.2). Catalysed by glutamine synthetase: GLUL (141960815), 141968708.
* Hydroxypyruvate <=> 2-Hydroxy-3-oxopropanoate (R01394, EC 5.3.1.22). Catalysed by hydroxypyruvate isomerase: HYI (141961320).
* D-Glycerate => 2-Phospho-D-glycerate. D-Glycerate + ATP <=> 2-Phospho-D-glycerate + ADP (R08572, EC 2.7.1.165). Catalysed by glycerate 2-kinase: GLYCTK (141964251).
* Acetate => Acetyl-CoA. ATP + Acetate + CoA <=> AMP + Diphosphate + Acetyl-CoA (R00235, EC 6.2.1.1). Catalysed by acetyl-CoA synthetase: ACSS1 (141958957), 141962187, ACSS2 (141966874).

Name of this pathway: Glyoxylate and dicarboxylate metabolism - Athene noctua (little owl)
KEGG pathway anoc00630
Class: Metabolism > Carbohydrate metabolism
